Glycolysis / Gluconeogenesis - Acidaminococcus timonensis
KEGG pathway atio00010
Organism: Acidaminococcus timonensis (Prokaryotes > Bacteria > other Bacillota > Acidaminococcus)
The steps and any description are KEGG's general ones. This genome's genes are matched to them by orthology.
Only part of this genome's gene assignments is listed here.
Class: Metabolism > Carbohydrate metabolism

Reactions
* D-Glyceraldehyde 3-phosphate <=> 3-Phospho-D-glyceroyl phosphate. D-Glyceraldehyde 3-phosphate + Orthophosphate + NAD+ <=> 3-Phospho-D-glyceroyl phosphate + NADH + H+ (R01061, EC 1.2.1.12). Catalysed by glyceraldehyde 3-phosphate dehydrogenase (phosphorylating): gap (ACFWTX_10385).
* Phosphoenolpyruvate => Pyruvate. ATP + Pyruvate <=> ADP + Phosphoenolpyruvate (R00200, EC 2.7.1.40). Catalysed by pyruvate kinase: pyk (ACFWTX_08665).
* Pyruvate <=> Acetyl-CoA. 2 Reduced ferredoxin + Acetyl-CoA + CO2 + 2 H+ <=> 2 Oxidized ferredoxin + Pyruvate + CoA (R01196, EC 1.2.7.1). Catalysed by pyruvate-ferredoxin/flavodoxin oxidoreductase: nifJ (ACFWTX_08055).

Modules complete in this genome
* Pyruvate oxidation, pyruvate => acetyl-CoA (M00307)
